CDP-diacylglycerol biosynthesis in Alkaliphilus serpentinus

Class: Phospholipid metabolism. Proteins placed by automatic annotation (unreviewed entries).

Sub-pathway: CDP-diacylglycerol from sn-glycerol 3-phosphate
Step 3 of 3: phosphatidate cytidylyltransferase (EC 2.7.7.41). Genes: F8153_03990 (A0A833HPY0)
  a 1,2-diacyl-sn-glycero-3-phosphate + CTP + H(+) = a CDP-1,2-diacyl-sn-glycerol + diphosphate [RHEA:16229]
